MapMan bin: Photosynthesis > photophosphorylation > photosystem II > photosynthetic acclimation > non-photochemical quenching (NPQ) > qH-type antenna quenching > NPQ-regulatory lipocalin (LCNP)
Species: Panicum hallii
Database: MapMan bin assignment (PLAZA 5.0)
Identifier: 1.1.1.5.3.2.1
Parent bin: Photosynthesis > photophosphorylation > photosystem II > photosynthetic acclimation > non-photochemical quenching (NPQ) > qH-type antenna quenching

Genes assigned to this bin (1):
- Pahal.7G299300
